One subsystem of EMBL GEMs Caryophanon latum DSM 14151, a genome-scale metabolic model of Caryophanon latum DSM 14151: 95 reactions and 56 genes.
The model file names no subsystems; reactions are grouped by the subsystem or pathway that their identifiers have in BiGG, VMH, KEGG or MetaCyc, so a group may be only a fragment of its pathway.

1. 2',3'-cyclic-nucleotide phosphodiesterase (UMP) (periplasm), EC 3.1.4.16
   2',3'-Cyclic UMP + H2O → 3'-UMP + H+  (periplasm)
   Genes: WP_066461684.1

2. 3'-nucleotidase (UMP) (periplasm), EC 3.1.3.6
   3'-UMP + H2O → Phosphate + Uridine  (periplasm)
   Genes: WP_066461684.1

3. 2',3'-cyclic-nucleotide phosphodiesterase (CMP) (periplasm), EC 3.1.4.16
   2',3'-Cyclic CMP + H2O → 3'-cmp + H+  (periplasm)
   Genes: WP_066461684.1

4. 3'-nucleotidase (CMP) (periplasm), EC 3.1.3.6
   3'-cmp + H2O → Cytidine + Phosphate  (periplasm)
   Genes: WP_066461684.1

5. 2',3'-cyclic-nucleotide phosphodiesterase (AMP) (periplasm), EC 3.1.4.16
   2',3'-Cyclic AMP + H2O → 3'-AMP + H+  (periplasm)
   Genes: WP_066461684.1

6. 3'-nucleotidase (AMP) (periplasm), EC 3.1.3.6
   3'-AMP + H2O → Adenosine + Phosphate  (periplasm)
   Genes: WP_066461684.1

7. 2',3'-cyclic-nucleotide phosphodiesterase (GMP) (periplasm), EC 3.1.4.16
   2',3'-Cyclic GMP + H2O → 3'-GMP + H+  (periplasm)
   Genes: WP_066461684.1

8. 3'-nucleotidase (GMP) (periplasm), EC 3.1.3.6
   3'-GMP + H2O → Guanosine + Phosphate  (periplasm)
   Genes: WP_066461684.1

9. Adenylate kinase, EC 2.7.4.3
   AMP + ATP ⇌ 2 ADP  (cytosol)
   Genes: WP_066462975.1

10. Adenylate cyclase, EC 4.6.1.1
   ATP → CAMP + Diphosphate  (cytosol)

11. 3',5'-cyclic-nucleotide phosphodiesterase, EC 3.1.4.53
   CAMP + H2O → AMP + H+  (cytosol)
   Genes: WP_066466275.1

12. ADPribose diphosphatase, EC 3.6.1.13
   ADPribose + H2O → AMP + 2 H+ + Alpha-D-Ribose 5-phosphate  (cytosol)
   Genes: WP_066462470.1 or WP_066462636.1 or WP_066463153.1

13. ATP amine hydrolysis (spontaneous), EC 3.5.4.18
   ATP + H+ + H2O → ITP + Ammonium  (cytosol)
   Genes: none (spontaneous)

14. Nucleoside-triphosphatase (ITP), EC 3.6.1.5
   H2O + ITP → H+ + IDP + Phosphate  (cytosol)
   Genes: WP_066462167.1 or WP_066463330.1

15. Nucleoside triphosphate pyrophosphorylase (itp), EC 3.6.1.8
   H2O + ITP → H+ + IMP + Diphosphate  (cytosol)
   Genes: WP_066462014.1 or WP_066462777.1

16. Cytidylate kinase (CMP), EC 2.7.4.25
   ATP + CMP ⇌ ADP + CDP  (cytosol)
   Genes: WP_066466138.1

17. Nucleoside-diphosphate kinase (ATP:CDP), EC 2.7.4.6
   ATP + CDP ⇌ ADP + CTP  (cytosol)
   Genes: WP_066465142.1

18. Nucleoside-triphosphatase (CTP), EC 3.6.1.5
   CTP + H2O → CDP + H+ + Phosphate  (cytosol)
   Genes: WP_066463330.1

19. Ribonucleoside-diphosphate reductase (CDP), EC 1.17.4.1
   CDP + Reduced thioredoxin → DCDP + H2O + Oxidized thioredoxin  (cytosol)
   Genes: WP_066461995.1 or (WP_066466448.1 and WP_066466449.1 and WP_066466450.1)

20. Cytidylate kinase (dCMP), EC 2.7.4.25
   ATP + DCMP ⇌ ADP + DCDP  (cytosol)
   Genes: WP_066466138.1

21. Nucleoside-diphosphate kinase (ATP:dCDP), EC 2.7.4.6
   ATP + DCDP ⇌ ADP + DCTP  (cytosol)
   Genes: WP_066465142.1

22. DCTP deaminase, EC 3.5.4.13
   DCTP + H+ + H2O → DUTP + Ammonium  (cytosol)
   Genes: WP_066466482.1

23. DUTP diphosphatase, EC 3.6.1.23
   DUTP + H2O → DUMP + H+ + Diphosphate  (cytosol)
   Genes: WP_066461517.1

24. 5'-nucleotidase (dUMP), EC 3.1.3.89
   DUMP + H2O → Deoxyuridine + Phosphate  (cytosol)
   Genes: WP_066464413.1 or WP_066466212.1 or WP_083995354.1

25. Deoxyuridine kinase (ATP:Deoxyuridine), EC 2.7.1.21
   ATP + Deoxyuridine → ADP + DUMP + H+  (cytosol)
   Genes: WP_066466351.1

26. Thymidylate synthase, EC 2.1.1.45
   DUMP + 5,10-Methylenetetrahydrofolate → 7,8-Dihydrofolate + DTMP  (cytosol)
   Genes: WP_066464310.1

27. DTMP kinase, EC 2.7.4.9
   ATP + DTMP ⇌ ADP + DTDP  (cytosol)
   Genes: WP_066461346.1

28. Nucleoside-diphosphate kinase (ATP:dTDP), EC 2.7.4.6
   ATP + DTDP ⇌ ADP + DTTP  (cytosol)
   Genes: WP_066465142.1

29. Nucleoside triphosphate pyrophosphorylase (dttp), EC 3.6.1.19
   DTTP + H2O → DTMP + H+ + Diphosphate  (cytosol)
   Genes: WP_066462777.1

30. 5'-nucleotidase (dTMP), EC 3.1.3.89
   DTMP + H2O → Phosphate + Thymidine  (cytosol)
   Genes: WP_066464413.1 or WP_066466212.1 or WP_083995354.1

31. Thymidine kinase (ATP:thymidine), EC 2.7.1.21
   ATP + Thymidine → ADP + DTMP + H+  (cytosol)
   Genes: WP_066466351.1

32. Thymidine phosphorylase, EC 2.4.2.4
   Phosphate + Thymidine ⇌ 2-Deoxy-D-ribose 1-phosphate + Thymine  (cytosol)
   Genes: WP_066462646.1

33. Deoxyuridine phosphorylase, EC 2.4.2.4
   Deoxyuridine + Phosphate ⇌ 2-Deoxy-D-ribose 1-phosphate + Uracil  (cytosol)
   Genes: WP_066462646.1

34. Purine-nucleoside phosphorylase (Deoxyadenosine), EC 2.4.2.1
   Deoxyadenosine + Phosphate ⇌ 2-Deoxy-D-ribose 1-phosphate + Adenine  (cytosol)
   Genes: WP_066464280.1

35. Purine-nucleoside phosphorylase (Deoxyguanosine), EC 2.4.2.4
   Deoxyguanosine + Phosphate ⇌ 2-Deoxy-D-ribose 1-phosphate + Guanine  (cytosol)
   Genes: WP_066464280.1

36. Purine-nucleoside phosphorylase (Deoxyinosine), EC 2.4.2.4
   Deoxyinosine + Phosphate ⇌ 2-Deoxy-D-ribose 1-phosphate + Hypoxanthine  (cytosol)
   Genes: WP_066464280.1

37. Hypoxanthine phosphoribosyltransferase (Hypoxanthine), EC 2.4.2.8
   Hypoxanthine + 5-Phospho-alpha-D-ribose 1-diphosphate → IMP + Diphosphate  (cytosol)
   Genes: WP_066462786.1

38. Purine-nucleoside phosphorylase (Inosine), EC 2.4.2.15
   Inosine + Phosphate ⇌ Hypoxanthine + Alpha-D-Ribose 1-phosphate  (cytosol)
   Genes: WP_066464280.1

39. Purine-nucleoside phosphorylase (Adenosine), EC 2.4.2.1
   Adenosine + Phosphate ⇌ Adenine + Alpha-D-Ribose 1-phosphate  (cytosol)
   Genes: WP_066464280.1

40. Adenine deaminase, EC 3.5.4.2
   Adenine + H+ + H2O → Hypoxanthine + Ammonium  (cytosol)
   Genes: WP_066463536.1 or WP_066465625.1

41. Adenine phosphoribosyltransferase, EC 2.4.2.8
   Adenine + 5-Phospho-alpha-D-ribose 1-diphosphate → AMP + Diphosphate  (cytosol)
   Genes: WP_066461012.1

42. Purine-nucleoside phosphorylase (Guanosine), EC 2.4.2.15
   Guanosine + Phosphate ⇌ Guanine + Alpha-D-Ribose 1-phosphate  (cytosol)
   Genes: WP_066464280.1

43. Guanine phosphoribosyltransferase, EC 2.4.2.8
   Guanine + 5-Phospho-alpha-D-ribose 1-diphosphate → GMP + Diphosphate  (cytosol)
   Genes: WP_066461012.1 or WP_066462786.1

44. Guanylate kinase (GMP:ATP), EC 2.7.4.8
   ATP + GMP ⇌ ADP + GDP  (cytosol)
   Genes: WP_066463314.1

45. 5'-nucleotidase (GMP), EC 3.1.3.5
   GMP + H2O → Guanosine + Phosphate  (cytosol)
   Genes: WP_083995354.1

46. Purine-nucleoside phosphorylase (Xanthosine), EC 2.4.2.1
   Phosphate + Xanthosine ⇌ Alpha-D-Ribose 1-phosphate + Xanthine  (cytosol)
   Genes: WP_066464280.1

47. Pyrimidine-nucleoside phosphorylase (uracil), EC 2.4.2.3
   Phosphate + Uridine ⇌ Alpha-D-Ribose 1-phosphate + Uracil  (cytosol)
   Genes: WP_066462646.1

48. Uracil phosphoribosyltransferase, EC 2.4.2.9
   5-Phospho-alpha-D-ribose 1-diphosphate + Uracil → Diphosphate + UMP  (cytosol)
   Genes: WP_066463283.1 or WP_066466360.1

49. 5'-nucleotidase (UMP), EC 3.1.3.5
   H2O + UMP → Phosphate + Uridine  (cytosol)
   Genes: WP_066464413.1 or WP_066466212.1 or WP_083995354.1

50. Uridine kinase  ATPUridine, EC 2.7.1.48
   ATP + Uridine → ADP + H+ + UMP  (cytosol)
   Genes: WP_066460958.1 or WP_066466630.1

51. UMP kinase, EC 2.7.4.4
   ATP + UMP ⇌ ADP + UDP  (cytosol)
   Genes: WP_066466138.1 or WP_066466539.1

52. Uridine kinase (GTP:Uridine), EC 2.7.1.48
   GTP + Uridine → GDP + H+ + UMP  (cytosol)
   Genes: WP_066460958.1 or WP_066466630.1

53. Xanthine phosphoribosyltransferase, EC 2.4.2.8
   5-Phospho-alpha-D-ribose 1-diphosphate + Xanthine → Diphosphate + Xanthosine 5'-phosphate  (cytosol)
   Genes: WP_066462756.1 or WP_066463632.1

54. 5'-nucleotidase (XMP), EC 3.1.3.5
   H2O + Xanthosine 5'-phosphate → Phosphate + Xanthosine  (cytosol)
   Genes: WP_083995354.1

55. Uridylate kinase (dUMP), EC 2.7.4.9
   ATP + DUMP ⇌ ADP + DUDP  (cytosol)
   Genes: WP_066461346.1 or WP_066466138.1 or WP_066466539.1

56. Nucleoside-diphosphate kinase (ATP:dUDP), EC 2.7.4.6
   ATP + DUDP ⇌ ADP + DUTP  (cytosol)
   Genes: WP_066465142.1

57. Nucleoside triphosphate pyrophosphorylase (dctp), EC 3.6.1.65
   DCTP + H2O → DCMP + H+ + Diphosphate  (cytosol)
   Genes: WP_066462122.1 or WP_066462777.1

58. 5'-nucleotidase (dCMP), EC 3.1.3.89
   DCMP + H2O → Deoxycytidine + Phosphate  (cytosol)
   Genes: WP_083995354.1

59. Deoxycytidine deaminase, EC 3.5.4.5
   Deoxycytidine + H+ + H2O → Deoxyuridine + Ammonium  (cytosol)
   Genes: WP_066460893.1

60. Nucleoside triphosphate pyrophosphorylase (ctp), EC 3.6.1.8
   CTP + H2O → CMP + H+ + Diphosphate  (cytosol)
   Genes: WP_066462122.1 or WP_066462777.1

61. Ribonucleoside triphosphate reductase  CTP, EC 1.17.4.2
   CTP + Reduced thioredoxin → DCTP + H2O + Oxidized thioredoxin  (cytosol)
   Genes: WP_066462384.1 or WP_066466268.1

62. Diguanylate cyclase
   2 GTP → 2 Diphosphate + Cyclic diguanosine monophosphate  (cytosol)
   Genes: WP_066460928.1 or WP_066461393.1 or WP_066461676.1 or WP_066461705.1 or WP_066463749.1 or WP_066464070.1 or WP_066465297.1 or WP_066466439.1 or WP_066466462.1 or WP_083995373.1 or WP_083995473.1

63. GTP amine hydrolysis (spontaneous)
   GTP + H+ + H2O → Ammonium + XTP  (cytosol)
   Genes: none (spontaneous)

64. Nucleoside triphosphate pyrophosphorylase (xtp), EC 3.6.1.66
   H2O + XTP → H+ + Diphosphate + Xanthosine 5'-phosphate  (cytosol)
   Genes: WP_066462014.1

65. Linear diguanylate phosphodiesterase
   H2O + 5-Phosphoguanylyl(3->5)guanosine → 2 GMP + H+  (cytosol)

66. Nucleoside-diphosphate kinase (ATP:GDP), EC 2.7.4.6
   ATP + GDP ⇌ ADP + GTP  (cytosol)
   Genes: WP_066465142.1

67. Nucleoside-diphosphate kinase (ATP:UDP), EC 2.7.4.6
   ATP + UDP ⇌ ADP + UTP  (cytosol)
   Genes: WP_066465142.1

68. Nucleoside triphosphate pyrophosphorylase (utp), EC 3.6.1.8
   H2O + UTP → H+ + Diphosphate + UMP  (cytosol)
   Genes: WP_066462777.1

69. Ribonucleoside triphosphate reductase  UTP, EC 1.17.4.2
   Reduced thioredoxin + UTP → DUTP + H2O + Oxidized thioredoxin  (cytosol)
   Genes: WP_066462384.1 or WP_066466268.1

70. Nicotinate-nucleotide adenylyltransferase, EC 2.7.7.18
   ATP + H+ + Nicotinate D-ribonucleotide ⇌ Deamino-NAD+ + Diphosphate  (cytosol)
   Genes: WP_066460945.1

71. 5'-nucleotidase (CMP), EC 3.1.3.91
   CMP + H2O → Cytidine + Phosphate  (cytosol)
   Genes: WP_083995354.1

72. Cytidine deaminase, EC 3.5.4.5
   Cytidine + H+ + H2O → Ammonium + Uridine  (cytosol)
   Genes: WP_066460893.1

73. ATP:cytidine 5'-phosphotransferase, EC 2.7.1.48
   ATP + Cytidine → ADP + CMP + H+  (cytosol)
   Genes: WP_066460958.1

74. Cytidine kinase (GTP), EC 2.7.1.48
   Cytidine + GTP → CMP + GDP + H+  (cytosol)
   Genes: WP_066460958.1 or WP_066466630.1

75. 5'-nucleotidase (AMP), EC 3.1.3.5
   AMP + H2O → Adenosine + Phosphate  (cytosol)
   Genes: WP_083995354.1

76. Adenosine kinase, EC 2.7.1.74
   Adenosine + ATP → ADP + AMP + H+  (cytosol)
   Genes: WP_066462709.1

77. Nucleoside-triphosphatase (GTP), EC 3.6.5.6
   GTP + H2O → GDP + H+ + Phosphate  (cytosol)
   Genes: WP_066463330.1

78. Nucleoside triphosphate pyrophosphorylase (gtp), EC 3.6.1.8
   GTP + H2O → GMP + H+ + Diphosphate  (cytosol)
   Genes: WP_066462777.1

79. Nucleoside triphosphate pyrophosphorylase (atp), EC 3.6.1.8
   ATP + H2O → AMP + H+ + Diphosphate  (cytosol)
   Genes: WP_066462777.1

80. Ribonucleoside-diphosphate reductase (ADP), EC 1.17.4.1
   ADP + Reduced thioredoxin → DADP + H2O + Oxidized thioredoxin  (cytosol)
   Genes: WP_066461995.1 or (WP_066466448.1 and WP_066466449.1 and WP_066466450.1)

81. Deoxyadenylate kinase, EC 2.7.4.3
   ATP + DAMP ⇌ ADP + DADP  (cytosol)
   Genes: WP_066462975.1 or WP_066465103.1

82. Nucleoside-diphosphate kinase (ATP:dADP), EC 2.7.4.6
   ATP + DADP ⇌ ADP + DATP  (cytosol)
   Genes: WP_066465142.1

83. DATP amine hydrolysis (spontaneous)
   DATP + H+ + H2O → DITP + Ammonium  (cytosol)
   Genes: none (spontaneous)

84. Nucleoside triphosphate pyrophosphorylase (ditp), EC 3.6.1.66
   DITP + H2O → DIMP + H+ + Diphosphate  (cytosol)
   Genes: WP_066462014.1 or WP_066462777.1

85. 5'-nucleotidase (dIMP)
   DIMP + H2O → Deoxyinosine + Phosphate  (cytosol)

86. Nucleoside triphosphate pyrophosphorylase (datp), EC 3.6.1.19
   DATP + H2O → DAMP + H+ + Diphosphate  (cytosol)
   Genes: WP_066462777.1

87. 5'-nucleotidase (dAMP), EC 3.1.3.89
   DAMP + H2O → Deoxyadenosine + Phosphate  (cytosol)
   Genes: WP_083995354.1

88. Ribonucleoside-diphosphate reductase (GDP), EC 1.17.4.1
   GDP + Reduced thioredoxin → DGDP + H2O + Oxidized thioredoxin  (cytosol)
   Genes: WP_066461995.1 or (WP_066466448.1 and WP_066466449.1 and WP_066466450.1)

89. Deoxyguanylate kinase (dGMP:ATP), EC 2.7.4.8
   ATP + DGMP ⇌ ADP + DGDP  (cytosol)
   Genes: WP_066463314.1

90. Nucleoside-diphosphate kinase (ATP:dGDP), EC 2.7.4.6
   ATP + DGDP ⇌ ADP + DGTP  (cytosol)
   Genes: WP_066465142.1

91. Nucleoside triphosphate pyrophosphorylase (dgtp), EC 3.6.1.19
   DGTP + H2O → DGMP + H+ + Diphosphate  (cytosol)
   Genes: WP_066462777.1

92. 5'-nucleotidase (dGMP), EC 3.1.3.89
   DGMP + H2O → Deoxyguanosine + Phosphate  (cytosol)
   Genes: WP_083995354.1

93. Ribonucleoside-diphosphate reductase (UDP), EC 1.17.4.1
   Reduced thioredoxin + UDP → DUDP + H2O + Oxidized thioredoxin  (cytosol)
   Genes: WP_066461995.1 or (WP_066466448.1 and WP_066466449.1 and WP_066466450.1)

94. Ribonucleoside triphosphate reductase  ATP, EC 1.17.4.2
   ATP + Reduced thioredoxin → DATP + H2O + Oxidized thioredoxin  (cytosol)
   Genes: WP_066462384.1 or WP_066466268.1

95. Ribonucleoside triphosphate reductase  GTP, EC 1.17.4.2
   GTP + Reduced thioredoxin → DGTP + H2O + Oxidized thioredoxin  (cytosol)
   Genes: WP_066462384.1 or WP_066466268.1

Genes: WP_066461684.1, WP_066463536.1, WP_066465625.1, WP_066462975.1, WP_066462709.1, WP_066462470.1, WP_066462636.1, WP_066463153.1, WP_066461012.1, WP_066460893.1, WP_066460958.1, WP_066466630.1, WP_066466138.1, WP_066465103.1, WP_066466482.1, WP_066463314.1, WP_066460928.1, WP_066461393.1, WP_066461676.1, WP_066461705.1, WP_066463749.1, WP_066464070.1, WP_066465297.1, WP_066466439.1, WP_066466462.1, WP_083995373.1, WP_083995473.1, WP_066461346.1, WP_066466351.1, WP_066462646.1, WP_066461517.1, WP_066462786.1, WP_066465142.1, WP_066460945.1, WP_066464413.1, WP_066466212.1, WP_083995354.1, WP_066462167.1, WP_066463330.1, WP_066462777.1, WP_066462014.1, WP_066462122.1, WP_066466275.1, WP_066464280.1, WP_066461995.1, WP_066466448.1, WP_066466449.1, WP_066466450.1, WP_066462384.1, WP_066466268.1, WP_066464310.1, WP_066466539.1, WP_066463283.1, WP_066466360.1, WP_066462756.1, WP_066463632.1

Subsystem: Nucleotide Salvage Pathway